MapMan bin: Clade-specific metabolism
Species: Zea mays
Database: MapMan bin assignment (PLAZA 5.0)
Identifier: 30
Child terms with annotated genes: Clade-specific metabolism > Brassicaceae (12)

Clade-specific metabolism > Brassicaceae (12):
- LOC542093 (nitrilase 2)
- LOC100284902 (3-isopropylmalate dehydratase large subunit 2)
- LOC100286245 (3-isopropylmalate dehydratase small subunit 2)
- LOC100283376 (3-isopropylmalate dehydrogenase 2)
- LOC103654868 (gamma-glutamyl peptidase 3)
- LOC100281397 (acyl-activating enzyme 11)
- LOC100284640 (uncharacterized LOC100284640)
- LOC100193712 (uncharacterized LOC100193712)
- LOC542573 (nitrilase 1)
- LOC100284589 (uncharacterized LOC100284589)
- LOC103647442 (gamma-glutamyl peptidase 3)
- LOC103638611 (tyrosine N-monooxygenase)
